Organism: Mus musculus (translated from human by orthology)
Evidence: text mining, prediction, high-throughput screens or automatic expansion of pathway diagrams; not curated as such by hand

Text-mined or predicted regulation:
Fos (Protein c-Fos) represses transcription of [this gene product] [GEREDB; PMID 19001741]
Ppara (Peroxisome proliferator-activated receptor alpha) represses transcription of [this gene product] [GEREDB; PMID 19576184]
Transcription factors without a cited paper, each regulates transcription of [this gene product]: Ctcf, Gata3, Stat1 [PAZAR, DoRothEA confidence D]; Ep300, Tcf12 [ENCODE-distal]; Ets1 [ARACNe-GTEx, RegNetwork, TRED, DoRothEA confidence D]; Gata2 [ENCODE-proximal, PAZAR, DoRothEA confidence D]; Jun [ENCODE-proximal]; Pou2f1 [RegNetwork, TRED, DoRothEA confidence D]

Target: Tlr4
Identifier: Q9QUK6
Protein name: Toll-like receptor 4